MapMan bin: Cell division > cytokinesis > preprophase microtubule organization
Species: Zea mays
Database: MapMan bin assignment (MapMan store resource 537)
Identifier: 13.4.1
Parent bin: Cell division > cytokinesis
Child terms with annotated genes: Cell division > cytokinesis > preprophase microtubule organization > microtubule-associated protein (MOR1) (2); Cell division > cytokinesis > preprophase microtubule organization > TON1-TRM-PP2A (TTP) preprophase band formation complex (16); Cell division > cytokinesis > preprophase microtubule organization > mitosis division plane protein (TAN1) (1); Cell division > cytokinesis > preprophase microtubule organization > regulatory protein (CLASP) of microtubule orientation (3); Cell division > cytokinesis > preprophase microtubule organization > microtubule orientation-stabilizing factor (2); Cell division > cytokinesis > preprophase microtubule organization > microtubule-based motor protein (Kinesin-14) (2)

Cell division > cytokinesis > preprophase microtubule organization > microtubule-associated protein (MOR1) (2):
LOC100280369, LOC100501495

Cell division > cytokinesis > preprophase microtubule organization > TON1-TRM-PP2A (TTP) preprophase band formation complex (16):
LOC100193953 LOC100272765 LOC100279500 LOC100280168 LOC100282302 LOC100282304 LOC100282834 LOC100283785 LOC100283820 LOC100381284 LOC100381591 LOC103633403 LOC103638140 LOC103641393 LOC103647243 LOC732740

Cell division > cytokinesis > preprophase microtubule organization > mitosis division plane protein (TAN1) (1):
- LOC542642 (tangled 1)

Cell division > cytokinesis > preprophase microtubule organization > regulatory protein (CLASP) of microtubule orientation (3):
LOC103642826, LOC103627891, LOC103646242

Cell division > cytokinesis > preprophase microtubule organization > microtubule orientation-stabilizing factor (2):
LOC100126430, LOC100274014

Cell division > cytokinesis > preprophase microtubule organization > microtubule-based motor protein (Kinesin-14) (2):
LOC541863, LOC541860
